Menaquinone biosynthesis in Pedosphaera parvula Ellin514

Class: Quinol/quinone metabolism. Proteins placed by automatic annotation (unreviewed entries).

Sub-pathway: menaquinol from 1,4-dihydroxy-2-naphthoate
Step 2 of 2: demethylmenaquinone methyltransferase (EC 2.1.1.163). Genes: menG (Cflav_PD2994, B9XIN5)
  a 2-demethylmenaquinol + S-adenosyl-L-methionine = a menaquinol + S-adenosyl-L-homocysteine + H(+) [RHEA:42640]

Not placed at a step:
Member: aminodeoxyfutalosine synthase (EC 2.5.1.120). Genes: mqnE (Cflav_PD4918, B9XCT7)
  3-[(1-carboxyvinyl)-oxy]benzoate + S-adenosyl-L-methionine + H2O = 6-amino-6-deoxyfutalosine + hydrogencarbonate + L-methionine + H(+) [RHEA:33075]
Member: cyclic dehypoxanthinyl futalosine synthase (EC 1.21.98.1). Genes: mqnC (Cflav_PD3020, B9XIR1)
  dehypoxanthine futalosine + S-adenosyl-L-methionine = cyclic dehypoxanthinylfutalosinate + 5'-deoxyadenosine + L-methionine + H(+) [RHEA:33083]
Member: 5,8-dihydroxy-2-naphthoate synthase (EC 4.1.99.29). Genes: mqnD (Cflav_PD1788, B9XN30)
  cyclic dehypoxanthinylfutalosinate = 1,4-dihydroxy-6-naphthoate + dihydroxyacetone [RHEA:33087]
Member: chorismate dehydratase (EC 4.2.1.151). Genes: mqnA (Cflav_PD4919, B9XCT8)
  chorismate = 3-[(1-carboxyvinyl)-oxy]benzoate + H2O [RHEA:40051]
